Protein modification > lipidation > glycophosphatidylinositol (GPI) anchor addition > GPI pre-assembly > mannosyltransferase-I complex
Calamus simplicifolius, MapMan bin assignment (PLAZA 5.0)

Identifier: 18.3.4.1.3
Parent bin: Protein modification > lipidation > glycophosphatidylinositol (GPI) anchor addition > GPI pre-assembly
Child terms with annotated genes: Protein modification > lipidation > glycophosphatidylinositol (GPI) anchor addition > GPI pre-assembly > mannosyltransferase-I complex > alpha-1,4-mannosyltransferase component PIG-M (1); Protein modification > lipidation > glycophosphatidylinositol (GPI) anchor addition > GPI pre-assembly > mannosyltransferase-I complex > stabilizing component PIG-X (2)

Protein modification > lipidation > glycophosphatidylinositol (GPI) anchor addition > GPI pre-assembly > mannosyltransferase-I complex > alpha-1,4-mannosyltransferase component PIG-M (1):
CALSI_Maker00016411

Protein modification > lipidation > glycophosphatidylinositol (GPI) anchor addition > GPI pre-assembly > mannosyltransferase-I complex > stabilizing component PIG-X (2):
CALSI_Maker00004342, CALSI_Maker00044037
